Carbohydrates and related molecules in Lactobacillus brantae DSM 23927
Subsystem of EMBL GEMs Lactobacillus brantae DSM 23927, a genome-scale metabolic model of Lactobacillus brantae DSM 23927. It holds 6 reactions and 6 genes.
The model file names no subsystems; reactions are grouped by the subsystem or pathway that their identifiers have in BiGG, VMH, KEGG or MetaCyc, so a group may be only a fragment of its pathway.

1. Arabinose reductase (ARABRr), EC 1.1.1.2, 1.1.1.21
   L-Arabinose + H+ + Nicotinamide adenine dinucleotide phosphate - reduced ⇌ Nicotinamide adenine dinucleotide phosphate + L Arabinitol  (cytosol)
   Genes: WP_057895078.1

2. Glyoxalate carboligase (GLXCBL), EC 4.1.1.47
   2 Glyoxylate + H+ → CO2 + 2 Hydroxy 3 oxopropanoate  (cytosol)
   Genes: WP_057893464.1

3. 2 hydroxy 3 oxopropionate reductase  NAD (HOXPRx), EC 1.1.1, 1.1.1.60
   (R)-Glycerate + Nicotinamide adenine dinucleotide ⇌ H+ + Nicotinamide adenine dinucleotide - reduced + 2 Hydroxy 3 oxopropanoate  (cytosol)
   Genes: WP_057894739.1

4. Gluconokinase (GNKr), EC 2.7.1.12
   ATP + D Gluconate → 6-Phospho-D-gluconate + ADP + H+  (cytosol)
   Genes: WP_057894734.1

5. Maltodextrin glucosidase  dextrin (MLTG6)
   2 H2O + Dextrin → 2 D-Glucose  (cytosol)
   Genes: WP_083479315.1

6. B phosphoglucomutase (PGMT_B), EC 5.4.2.6
   Beta D glucose 6 phosphate ⇌ Beta D Glucose 1 phosphate  (cytosol)
   Genes: WP_057894856.1